Chromatin organisation > chromatin structure > DNA bridging
Punica granatum, MapMan bin assignment (PLAZA 5.0)

Identifier: 12.1.2
Parent bin: Chromatin organisation > chromatin structure
Child terms with annotated genes: Chromatin organisation > chromatin structure > DNA bridging > linker histone (H1) (4)

Chromatin organisation > chromatin structure > DNA bridging > linker histone (H1) (4):
- PGR004G1252
- PGR119G1296
- PGR119G1818
- PGR142G3271
